A KEGG organism pathway
Organism: Thiorhodovibrio litoralis (Prokaryotes > Bacteria > other Gammaproteobacteria > Thiorhodovibrio)
Genes are placed on KEGG's reference pathway by orthology. The organism may not use every step.

## Reactions
* D-Glucose 1-phosphate => dTDP-glucose. dTTP + D-Glucose 1-phosphate <=> Diphosphate + dTDP-glucose (R02328, EC 2.7.7.24). Catalysed by glucose-1-phosphate thymidylyltransferase: rmlA1 (Thiosp_01393).
* dTDP-glucose => dTDP-4-oxo-6-deoxy-D-glucose. dTDP-glucose <=> dTDP-4-oxo-6-deoxy-D-glucose + H2O (R06513, EC 4.2.1.46). Catalysed by dTDP-glucose 4,6-dehydratase: rffG_1 (Thiosp_01394).

## Compounds on the reference map, across all species
D-Glucose 1-phosphate; dTDP-glucose; dTDP-4-amino-4,6-dideoxy-D-glucose; Acarbose; dTDP-4-oxo-6-deoxy-D-glucose; Validamycin A; 2-epi-5-epi-Valiolone; 2-epi-5-epi-Valiolone 7-phosphate; 5-epi-Valiolone 7-phosphate; 5-epi-Valiolone; 2-Keto-5-epi-valiolone; Valienone; Valienone 7-phosphate; Salbostatin; Cetoniacytone A; Validoxylamine A; alpha-D-Sedoheptulopyranose 7-phosphate; Acarbose 7IV-phosphate; 5-epi-Valiolol 7-phosphate; 1-epi-Valienol 7-phosphate; 1,7-Diphospho-1-epi-valienol; NDP-1-epi-valienol 7-phosphate; dTDP-acarviose-7-phosphate; 1-epi-Valienol 1-phosphate; NDP-1-epi-valienol; Salbostatin 6'-phosphate; Validamine 7-phosphate; Validone 7-phosphate; Validoxylamine A 7'-phosphate; 2-Amino-5-epi-valiolone; 2-Aminovalienone; Cetoniacytone B; Validamycin B; Valienol 1-phosphate; GDP-valienol; Valienol 7-phosphate

Name of this pathway: Acarbose and validamycin biosynthesis - Thiorhodovibrio litoralis
KEGG pathway tlr00525
Class: Metabolism > Biosynthesis of other secondary metabolites

## Related pathways
* Pentose phosphate pathway; Amino sugar and nucleotide sugar metabolism
